Organism: Legionella sainthelensi. Proteins placed by automatic annotation (unreviewed entries).

Sub-pathway: D-ribose 5-phosphate from D-ribulose 5-phosphate (non-oxidative stage)
Step 1 of 1: ribose-5-phosphate isomerase (EC 5.3.1.6). Genes: rpiA (CAB17_03415, A0A2H5FI37)
  aldehydo-D-ribose 5-phosphate = D-ribulose 5-phosphate [RHEA:14657]

Sub-pathway: D-ribulose 5-phosphate from D-glucose 6-phosphate (oxidative stage)
Step 1 of 3: glucose-6-phosphate dehydrogenase (NADP(+)) (EC 1.1.1.49); glucose-6-phosphate dehydrogenase [NAD(P)(+)] (EC 1.1.1.363). Genes: zwf (CAB17_00820, A0A2H5FGU4)
  D-glucose 6-phosphate + NADP(+) = 6-phospho-D-glucono-1,5-lactone + NADPH + H(+) [RHEA:15841]
Step 2 of 3: 6-phosphogluconolactonase (EC 3.1.1.31). Genes: pgl (CAB17_00815, A0A2H5FGR7)
  6-phospho-D-glucono-1,5-lactone + H2O = 6-phospho-D-gluconate + H(+) [RHEA:12556]

Pathway: pentose phosphate pathway (carbohydrate degradation) in Legionella sainthelensi.
